Organism: Entomomonas asaccharolytica F2A, genome GCF_016653615.1 (Gammaproteobacteria); 2 of 46 orthologous groups of one pathway present.

- Cas1, CRISPR-Cas system-associated integrase Cas1 (COG1518): JHT90_RS04395 (WP_201094598.1, 296 aa)
- Cas9, CRISPR-Cas system type-II protein Cas9 (COG3513): JHT90_RS04390 (WP_201094594.1, 1086 aa)
Not found in this genome: Cas3 (COG1203), Csm5 (COG1332), Cmr4 (COG1336), Csm3 (COG1337), Cas2 (COG1343), Cas10 (COG1353), Cmr1 (COG1367), Csm2 (COG1421), Cas4 (COG1468), Csx1 (COG1517), Csm4 (COG1567), Cas6 (COG1583), Cmr6 (COG1604), Cas5 (COG1688), Cmr3 (COG1769), Cas7 (COG1857), Cas3 (COG2254), Cmr5 (COG3337), Csa3 (COG3415), Cas7 (COG3649), Csm6 (COG4006), Cas4 (COG4343), Cas6a (COG5551), Cas10d (COG5930), Cas12a (COG5931), Cas3f (COG5932), Cas5f (COG5933), Cas6e (COG5934), Cas6f (COG5935), Cas7f (COG5936), Cas8a4 (COG5937), Cas8b1 (COG5938), Cas8b2 (COG5939), Cas8b3 (COG5940), Cas8c (COG5941), Cas8e (COG5942), Cas8f (COG5943), Cas8g1 (COG5944), Csb1gr7 (COG5945), Csb5gr5 (COG5946), Csc1gr5 (COG5947), Csc2gr7 (COG5948), Cse2gr11 (COG5949), Csx10gr5 (COG5950)

Pathway or system: CRISPR-Cas system.
